Organism: Solanum lycopersicum
Source: MapMan bin assignment (MapMan store resource 539)

Transcription factor (2):
ICE1a LOC101266110

Transcription factor (3):
- CBF1 (C-repeat-binding factor-1)
- LOC101263186 (dehydration-responsive element-binding protein 1A)
- LOC109119806 (dehydration-responsive element-binding protein 1A)

MapMan bin: External stimuli response > temperature > cold response > ICE-CBF cold acclimation transcriptional cascade
Identifier: 26.4.3.4
Parent bin: External stimuli response > temperature > cold response
Child terms with annotated genes: External stimuli response > temperature > cold response > ICE-CBF cold acclimation transcriptional cascade > transcription factor (ICE1/2) (2); External stimuli response > temperature > cold response > ICE-CBF cold acclimation transcriptional cascade > transcription factor (CBF/DREB1) (3)
